Regulon: BZIP28 targets
Species: Arabidopsis thaliana
Database: PlantRegMap
Transcription factor gene: AT3G10800
Family: bZIP
Product: Basic-leucine zipper (bZIP) transcription factor family protein
Method: promoter motif matches that lie in conserved elements or pass the FunTFBS conservation filter

Targets with a functional binding site (FunTFBS) (589):
A/N-InvC, AAE14, AAE17, AAH, ABCC13, ABCG25, ABCG41, ABCI19, ABCI20, ABCI21, ABI5, ACR6, ACX2, AE7, AFP3, AGO1, AGY1, AHG1, AIF1, AIG2L, AIRP2, AK3, ALY1, ANT1, ARF19,
ARP5, AT1G01670, AT1G02670, AT1G02700, AT1G04420, AT1G04500, AT1G07870, AT1G10090, AT1G10350, AT1G11480, AT1G12150, AT1G12160, AT1G12990, AT1G14345, AT1G15290, AT1G16570, AT1G16740, AT1G18740, AT1G19000, AT1G19394, AT1G19396, AT1G19490, AT1G19660, AT1G19970, AT1G19980,
AT1G20225, AT1G20230, AT1G20770, AT1G21528, AT1G21680, AT1G21790, AT1G22160, AT1G22750, AT1G22850, AT1G22860, AT1G23070, AT1G23200, AT1G23710, AT1G26270, AT1G26665, AT1G26790, AT1G27330, AT1G28530, AT1G28540, AT1G30290, AT1G30300, AT1G30320, AT1G34630, AT1G42480, AT1G48953,
AT1G49450, AT1G50020, AT1G50450, AT1G51400, AT1G52220, AT1G53163, AT1G54840, AT1G54850, AT1G55140, AT1G56165, AT1G56220, AT1G67785, AT1G67792, AT1G68300, AT1G68440, AT1G69800, AT1G70950, AT1G71350, AT1G71710, AT1G72820, AT1G73050, AT1G73560, AT1G73570, AT1G73980, AT1G74320,
AT1G74448, AT1G74450, AT1G74730, AT1G74840, AT1G74929, AT1G77290, AT1G77810, AT1G78020, AT1G78895, AT1G79630, AT2G03630, AT2G04360, AT2G15695, AT2G16594, AT2G18090, AT2G18340, AT2G18876, AT2G19400, AT2G21300, AT2G21720, AT2G21860, AT2G21960, AT2G23370, AT2G23390, AT2G24020,
AT2G24420, AT2G24440, AT2G24550, AT2G25890, AT2G28780, AT2G28940, AT2G30000, AT2G30150, AT2G31130, AT2G33180, AT2G33845, AT2G34620, AT2G35680, AT2G35880, AT2G36895, AT2G37750, AT2G38465, AT2G38905, AT2G39170, AT2G39950, AT2G40420, AT2G40480, AT2G41190, AT2G42220, AT2G42955,
AT2G45590, AT2G45820, AT2G46787, AT3G01060, AT3G02390, AT3G03680, AT3G05425, AT3G05430, AT3G06780, AT3G07090, AT3G07250, AT3G07940, AT3G08020, AT3G09670, AT3G10680, AT3G11415, AT3G11560, AT3G12385, AT3G12390, AT3G13310, AT3G13670, AT3G13980, AT3G14330, AT3G14340, AT3G15090,
AT3G15548, AT3G15550, AT3G15670, AT3G16510, AT3G16990, AT3G17365, AT3G18360, AT3G18362, AT3G19035, AT3G19100, AT3G22440, AT3G24190, AT3G24614, AT3G24615, AT3G24840, AT3G25160, AT3G27250, AT3G28430, AT3G30460, AT3G48510, AT3G50845, AT3G50860, AT3G50910, AT3G51470, AT3G51980,
AT3G51990, AT3G53040, AT3G53170, AT3G53380, AT3G53470, AT3G53640, AT3G53650, AT3G53668, AT3G53670, AT3G53830, AT3G54680, AT3G55240, AT3G56050, AT3G56140, AT3G56350, AT3G56360, AT3G57060, AT3G57062, AT3G57540, AT3G57970, AT3G58110, AT3G58140, AT3G59670, AT3G61260, AT3G62120,
AT3G62260, AT4G00990, AT4G01880, AT4G01883, AT4G09060, AT4G10730, AT4G12130, AT4G13010, AT4G14500, AT4G14620, AT4G14622, AT4G14720, AT4G15140, AT4G16155, AT4G16190, AT4G17540, AT4G17765, AT4G18335, AT4G18580, AT4G18590, AT4G19480, AT4G21310, AT4G21926, AT4G24100, AT4G25580,
AT4G25690, AT4G25692, AT4G26630, AT4G29905, AT4G29960, AT4G30780, AT4G32285, AT4G32330, AT4G32480, AT4G32760, AT4G33467, AT4G33980, AT4G34840, AT4G35850, AT4G36700, AT4G37480, AT4G38401, AT4G40011, AT5G01420, AT5G02090, AT5G02280, AT5G03837, AT5G04090, AT5G04460, AT5G04830,
AT5G04885, AT5G05965, AT5G08580, AT5G09445, AT5G10740, AT5G10745, AT5G11700, AT5G15190, AT5G15500, AT5G15510, AT5G17760, AT5G18380, AT5G18390, AT5G18450, AT5G19930, AT5G19940, AT5G22470, AT5G23280, AT5G24970, AT5G24980, AT5G25100, AT5G35460, AT5G36790, AT5G39570, AT5G40645,
AT5G40660, AT5G40790, AT5G42050, AT5G43100, AT5G43400, AT5G43770, AT5G43830, AT5G43870, AT5G45275, AT5G45660, AT5G47180, AT5G47920, AT5G49120, AT5G51150, AT5G51530, AT5G51540, AT5G52430, AT5G52950, AT5G52960, AT5G53310, AT5G53440, AT5G53490, AT5G55040, AT5G55135, AT5G55580,
AT5G57610, AT5G59740, AT5G60630, AT5G61950, AT5G63380, AT5G64170, AT5G64180, AT5G64710, AT5G65120, AT5G65260, AT5G65300, AT5G65440, AT5G65840, AT5G65850, AT5G66580, AT5G66810, ATAF1, ATATH8, ATOEP16-2, ATSDI1, AUR2, BAK1, BBX32, BEH4, BETA-OHASE 2,
c-NAD-MDH1, CAC1, CALS5, CAP1, CAT8, CAX9, CCD1, CDKB1;1, CDPK6, CDT1B, CESA1, CFIM-25, CH1, CHIL, CLE40, CLF, CLS, CNI1, COL2, COR413-PM1, COR413IM1, CPA, CPI1, CPL2, CPSRP54,
CRF6, CYCP2;1, CYP96A13, CYTC-2, DAA1, DDB2, DJ1A, DMP7, DREB1A, DREB2A, DREB2C, DUF6, EBS5, EDL3, EDR1, EMB1674, ERD2, ERD7, ERF15, ERF4, EXL4, EXLA2, EXPA2, FBP, FBS1,
FD1, FDH, FKF1, FLS1, FMO, GBF3, GBSS1, GEA6, GGT1, GH3.1, GH3.3, GLYI8, GRF3, GRP2B, GSTL3, GTE8, GTL1, HCF107, HCF109, HCF244, HGO, HOG1, HSA32, HSP101, HTB11,
HVA22D, HVA22E, IAA7, ICME-LIKE2, IMK2, INV-E, iPGAM2, LDOX, LEA4-5, LHCB4.1, LPA3, LQY1, LTI65, MAN7, MAPKKK16, MAPKKK17, MAPKKK18, MBF1C, MC4, MCCA, MCM8, MEE62, MIR168a, MIR2111b, MRL1,
MSH7, MSL3, MSRB1, MTHSC70-2, MTP11, MUR3, MYC2, NADP-ME4, NAP7, NdhO, NET3C, NF-YA1, NF-YB5, NF-YC2, NodGS, NPQ4, NQR, NTMC2T2.1, NYC1, ORA47, ORG1, ORP1C, p24beta2, PDCB5, PDIL1-3,
PETE1, PEX12, PGLP1, PGR5-LIKE A, PGRL1B, PHS1, PI4K GAMMA 4, PIF4, PLAT2, Pnsl5, POR C, PORB, PP2-A15, PPD1, PRA8, PRF5, PRN, PRR3, PRR9, PSAE-1, PSAH-1, PSAH2, PSB28, PSBO1, PSBO2,
PSBP-1, PSBR, PSBTN, PSBX, PUB18, PUB24, PUB9, PUM5, RAB1A, RAB1C, RABA4a, RAD4, RBL, RD26, REV7, RH20, RIBA3, RKP, RMA2, ROPGEF1, ROPGEF6, RPE, RPL23AA, RPL27, RPN12b,
RPS15AD, RTFL17, RTNLB13, RVE2, SAC8, SAUL1, SCPL49, SDG14, SDH2-2, SDH2-3, SESA2, SHD, SHOC1, SIP2, SK13, SKIP6, SKP2B, SLK2, SMO1-1, SMO1-2, SNRK2.1, SNRK2.7, SPHK1, SPP, SPPA,
SPS3F, SS1, STY8, SULTR1;2, SVR3, TBL45, TBP2, TIC, TIL, TIN1, TLP18.3, TMAC2, TOC1, TPC1, TRFL3, TZP, U3D, UBC10, UBC16, UBC32, UGE2, UNE5, UP6, UVR3, VHA-A,
VIP3, VPS54, VTE1, WAK4, WIP2, WNK4, XBAT33, XERO1, XTH6, YCF37, YUC8, ZAT, ZF2, ZFWD1

Targets with a motif in a conserved element (679):
AT4G00030, AT2G41150, CYP97B3, AT5G44283, FBH3, PAO3, AT2G47710, ACS7, AT1G75000, AT2G37800, AT1G63720, ARP8, AT5G14500, AT5G15570, AT2G20250, AT1G11970, AT2G18220, AT1G53400, CBF2, DSI-1VOC, GI, TRP1, AT4G21865, AT4G12680, AT1G53560,
AT5G28310, AT5G58800, AT2G01080, ETG1, CLUB, AT1G52320, AT3G25240, AT1G18460, AT1G52342, PFK2, FER2, EIN3, WRKY51, TOM5, AT3G45830, COL4, BIP2, UCP3, RVE1, RHC1A, AT4G29390, AT5G61190, NAD-ME2, ACLB-1, AT1G33612,
COR413-PM2, AT5G17233, AT5G04000, AT5G45840, ATCG00320, AT1G15150, AT3G14595, AT5G42510, ACYB-2, AT1G64470, AT4G23050, CRD1, KICP-02, AT1G75200, NEF1, AT4G16500, CGLD27, MDAR1, AT5G17460, SHL1, AT1G07660, AT5G14560, SCE1, AT3G51360, AT1G67920,
TRFL6, AT3G09690, AT4G25620, AT2G22080, AT3G20340, AT2G07672, AT1G12630, AT3G52110, SK21, AT3G66652, MIR825, OLEO3, AT5G62420, RMA1, CRT1a, AT1G04560, AT5G17040, RING1A, RPC14, ABCF1, AT5G58160, THI1, SPHK2, ARD4, AT5G05210,
HPR, AT2G37660, TOC132, RAP2.9, AK-HSDH II, PNC2, MRH1, AT5G64780, AT4G00840, ADK, NDB2, SS3, EMB2757, ATA27, SPD1, NAC089, CLPB3, AT3G07180, TPPH, RD28, POP2, AT1G23440, AT1G75730, GolS3, AT3G62590,
AT3G17520, AT5G40800, AT5G29560, AT4G01670, NUFIP, AT1G62181, UMAMIT3, AT4G09012, PSAE-2, AT2G27570, XT2, AT5G39535, AT1G67880, AT5G06980, TPPJ, AT5G50460, AT5G01260, ABIL1, AT5G43540, AK-HSDH I, AT3G58980, POD1, PFA-DSP3, ABCF2, AT5G64320,
AT1G28281, AT2G19790, AT3G56920, AT1G79300, AT5G42092, FED A, NTL8, AT5G16550, TAF14, AT5G04120, DAN1, AT1G13640, UBP22, AT2G39260, AT5G10980, AT5G05945, MYB3R-4, ERF8, NAC2, WNK3, LHCA1, NOL, AT3G25233, AT3G50690, RBCS3B,
AT5G55660, AT5G16120, AT2G46640, PIP2B, TET3, DGD1, GH9A3, AT4G38060, AT3G50380, AT2G15690, TSPO, AT1G03070, AT3G50808, PIN4, AT3G56330, AT3G22970, HON4, HON5, AT5G13100, AT1G47970, AT1G07830, XTH7, AtRZ-1c, AT1G68650, AT5G65550,
AT1G12423, CRF3, AT1G12570, AT2G43240, CSN5B, AT1G47980, AT1G26900, LACS8, AT1G56045, AT2G34460, AT5G63640, SKIP1, ISA3, HVA22K, ATMG00960, DIN4, PP2CG1, AT3G58640, AT1G08170, AT1G54200, IWS1, MHX, ABCG1, RPL10B, TGA3,
ICK1, AT3G03790, BT1, Fes1B, AT1G07820, AT5G18320, FBA1, AT5G58720, AT4G33370, AT1G21670, IRX9-L, AT1G52618, AT1G14490, AAE7, PHYC, AT4G36600, AT2G18540, AT2G37240, AT4G03100, AT5G64970, AT4G37220, AT1G30640, AT1G63390, AT1G48120, G3Pp4,
BCDH BETA1, AT1G76020, AT4G35170, SUC2, AT4G31340, ANTR2, AT1G55365, HMGB6, AT5G52815, FUS9, AT5G50360, AT5G60700, VPS41, AT4G28140, OTLD1, BRM, AT5G02811, AT2G38740, ETFQO, AT1G75170, AT3G56370, UBC30, MIPS2, MT2B, AT3G03180,
AT4G24110, AT5G41060, ABCG16, AT3G55640, AT2G28720, TRM5, AT4G15470, AT2G38370, FdC2, MC7, AT5G42570, BBX27, AT5G08340, YLMG2, OXS2, AT2G47790, AT4G11570, AT1G69890, UGT78D3, HMGB3, AT1G62620, BBX31, RBCS1A, ANNAT1, MSL2,
AT1G29060, AT2G21830, PSY1, PTF1, AT2G30100, DEAR2, AT3G57890, LARP6a, SCL8, AT2G40770, SBH1, KIN2, AT3G54500, BIP1, AT1G22600, AT1G54500, CCB3, PDX1.2, AT5G05220, AT1G32910, AT1G11960, AT5G19060, AT2G25430, AT4G31310, IAA14,
MIR408, AT4G37380, AT4G11800, AT5G67220, OLEO1, KT2/3, AT1G78990, BRCA2B, AT5G13770, AT4G15630, PDX1L4, AT1G52615, AIR12, Fes1C, AT3G59052, AT5G24810, TROL, ERF1-2, AT4G31510, AT2G38000, CLA1, AT3G15111, AT2G39270, PRF4, AT1G14010,
AT1G62590, AT5G03140, scpl20, AT3G12320, AT2G17295, MS2, AT5G08050, AT4G04260, AT2G05765, PRR5, AT1G11880, ABI1, AT2G22241, AtLEA4-1, bZIP5, AT1G24530, AT4G36960, AT5G19390, RD20, M10, TET4, AT3G23700, AT3G22968, OTP81, AT1G02816,
MYB77, FTSH8, AT1G77280, BBX29, AT4G39838, MPK7, SKIP2, MYC3, AT3G56320, VAB1, AT1G77090, AT2G47720, AT2G23118, AT3G51070, AT5G25280, AT3G61750, IPK2a, AT2G45010, AT1G65200, IRX14-L, MIPS1, AT1G32710, SEC22, AT2G27590, AT2G27560,
AT5G63180, EPR1, PYD1, AT1G07590, THIC, DER1, AT3G07185, AT5G40340, AT1G28395, AT4G11730, AT1G01240, SD3, AT5G13845, NCED3, AT5G17780, AGP2, AT4G01865, AT1G56660, ACT12, ATPC1, AT3G56270, AT2G01422, EXL2, MRL7-L, AT4G02940,
SRF2, AT2G36030, AT3G49140, AT1G25570, EMB2279, AT2G36571, AT4G31270, AT1G15320, AT3G06670, LrgB, WNK6, PSBP-2, AT5G51010, AT4G28703, GIF3, PTAC16, ATH13, GTE7, AT3G01570, BT2, WRKY35, I-2, AT5G55950, PSB29, GSTF8,
AMY3, LCAT3, AT1G21770, AT1G03270, AT3G61930, AT5G12940, AT5G06220, Tic22-III, AT1G78280, AT1G27990, GSTU9, AT2G29628, AT3G63460, ALDH3I1, AT5G58620, AT2G36632, AT3G59580, AT5G67140, ATMG01050, AT5G55180, COR314-TM2, TFIIS, AT4G29400, HTB2, CALS1,
AT2G37650, AT4G27657, CRT1b, AT4G37895, AT1G69570, PAA2, CHY1, AT5G24610, AT1G05520, AT3G48660, ASP3, AT3G14067, ABCA12, AT3G03320, NF-YB2, MEE60, AT5G14370, MGH3, HB17, AT2G26380, AT4G02360, AT3G19540, AT4G37510, AT4G25800, AT1G15140,
AT4G36230, HEME2, AT2G45412, AT3G15536, AT5G05200, BEE1, AT4G33380, AT2G31850, AT1G75210, AT1G50732, AT1G80570, FAS4, AT4G16660, AT5G59080, AT4G17560, AT1G79290, AT1G21327, AT3G57785, AT5G24820, AT2G29654, AT5G47400, AT3G12502, AT1G52415, AT5G54300, BUG22,
ECA4, AFP2, AT3G01490, AT5G51110, AT1G26690, AT1G33590, AT5G61345, COR27, AT1G63380, AT4G03150, AT1G33610, DHAR3, AT1G44000, AT1G70480, AT3G13600, AT1G18610, AT2G37470, PER1, AT1G63370, AT2G21820, RHL2, AT2G42750, BEH2, AT1G63340, AT5G02160,
KNAT4, AT5G51260, AT1G67700, AT2G41760, AT2G34450, AT5G52420, CSP3, PP2A, GDPD2, PSB27, EMB1687, AT3G18950, AT3G60690, AT1G33600, GB1, MEE4, AT3G50790, ZKT, AT5G48675, AT2G37880, AT5G18180, AT5G02021, PEX22, AT1G22180, AT1G63420,
AT1G63240, AT3G27470, PUM18, AT1G19210, AT1G73170, PSRP5, AT1G24600, ALPHA-VPE, AT1G75770, AT2G36630, TIM10, NDF5, AT1G30630, AT4G33080, AT3G25400, AT5G25240, THH1, AT1G13820, AT3G17530, MYB105, AT5G64910, HVA22B, AT1G60380, AT3G53775, CPK9,
FLC, APR2, RHD1, RIBA2, BTS, AT1G53025, AT5G46390, AT4G14900, LCV2, AT4G32290, AT3G43110, CLE45, ADH1, AT3G06868, AT3G13130, ASG4, NUA, AT2G23120, AT1G03520, ALG3, TPPE, PABN1, AT1G80850, BAM2, AT3G27210,
AT5G49138, AT2G43390, AT3G56580, GUT1, NAC032, AT1G03050, AT3G52302, AT2G02410, HCEF1, ATTPPA, AT1G56040, NACA3, MIR172b, AT5G01881, PSAN, AT5G27120, AT5G11090, SCO1, INVH, AT4G10930, AT3G29075, PRR7, EPC1, COS1, G18F,
CAMBP25, AT5G14550, AT1G15330, SRG3, PMSR4, PIL6, AT1G32410, NTT1, AT5G02430, AT1G63400, AT1G72510, AT5G52820, DAL1, AT2G43480, AT2G14510, ASIL2, AT5G01075, MT1A, NS1, AT2G07768, PSI-P, AT3G62110, AT5G57790, AT3G23080, AT5G07090,
PE11, BOA, NOGC1, AT1G01490
